Molybdopterin biosynthesis in Desulfarculus baarsii DSM 2075

Genome GCF_000143965.1 (Thermodesulfobacteriota); 10 of 12 orthologous groups present.

- ModA, ABC-type molybdate transport system, periplasmic component (COG0725): DEBA_RS06330 (WP_222832045.1, 289 aa)
- ModB, ABC-type molybdate transport system, permease component (COG4149): DEBA_RS06325 (WP_013258090.1, 232 aa)
- ModC, ABC-type molybdate transport system, ATPase component (COG4148): DEBA_RS06320 (WP_013258089.1, 235 aa)
- MoaA, GTP 3',8-cyclase MoaA (COG2896; EC 4.1.99.22): DEBA_RS11030 (WP_013259015.1, 423 aa), DEBA_RS14510 (WP_013259698.1, 348 aa)
  GTP + AH2 + S-adenosyl-L-methionine = (8S)-3',8-cyclo-7,8-dihydroguanosine 5'-triphosphate + 5'-deoxyadenosine + L-methionine + A + H(+)
- MoaC, Molybdenum cofactor biosynthesis enzyme MoaC (COG0315; EC 4.6.1.17): DEBA_RS02285 (WP_013257286.1, 155 aa)
  (8S)-3',8-cyclo-7,8-dihydroguanosine 5'-triphosphate = cyclic pyranopterin phosphate + diphosphate
- MobA, Molybdopterin-guanine dinucleotide biosynthesis protein A (COG0746; EC 2.7.7.77): DEBA_RS16775 (WP_013257492.1, 223 aa)
  Mo-molybdopterin + GTP + H(+) = Mo-molybdopterin guanine dinucleotide + diphosphate
- MobB, Molybdopterin-guanine dinucleotide biosynthesis adapter protein (COG1763): DEBA_RS16635 (WP_013257097.1, 221 aa)
- ThiF, Molybdopterin biosynthesis adenylyltransferase (COG0476; EC 2.7.7.80): DEBA_RS17490 (WP_013259960.1, 270 aa)
  [molybdopterin-synthase sulfur-carrier protein]-C-terminal Gly-Gly + ATP + H(+) = [molybdopterin-synthase sulfur-carrier protein]-C-terminal Gly-Gly-AMP + diphosphate
- MoeA, Molybdopterin Mo-transferase (COG0303; EC 2.10.1.1): DEBA_RS03520 (WP_013257530.1, 359 aa)
  adenylyl-molybdopterin + molybdate = Mo-molybdopterin + AMP + H(+)
- MoaB, Molybdopterin adenylyltransferase MoaB/MogA (COG0521; EC 2.7.7.75): DEBA_RS09440 (WP_280985144.1, 156 aa)
  molybdopterin + ATP + H(+) = adenylyl-molybdopterin + diphosphate
Not found in this genome: MoaE (COG0314), MoaD (COG1977)
